Organism: Oryza nivara

Inferred computationally, by protein orthology, from the curated rice pathway; names of forms and residue numbers follow that pathway's proteins.

Steps in order:

(1) S-methyl-L-methionine+L-homocysteine->L-methionine
Inputs: LHCYS + SMM
Outputs: L-Met
Location: cytosol
Enzyme or catalyst: homocysteine S-methyltransferase, S-adenosylmethionine-homocysteine S-methyltransferase activity (EC 2.1.1.10)
Where:
  LHCYS = L-homocysteine
  SMM = S-methyl-L-methionine zwitterion
  L-Met = L-methionine zwitterion
  homocysteine S-methyltransferase = any of ONIVA06G00890, ONIVA12G17170, ONIVA10G09800
Follows, from another pathway: cystathionine beta-lyase
Next: step 2

(2) Methionine S-methyltransferase
Inputs: L-Met + AdoMet
Outputs: AdoHcy + SMM
Location: cytosol
Enzyme or catalyst: ONIVA05G00330, methionine S-methyltransferase activity (EC 2.1.1.12)
Where:
  AdoMet = S-adenosyl-L-methionine zwitterion
  AdoHcy = S-adenosyl-L-homocysteine zwitterion
Next: step 1

Members (4): ONIVA05G00330, ONIVA06G00890, ONIVA10G09800, ONIVA12G17170

Name of the pathway: S-methylmethionine cycle
Plant Reactome R-ONI-1119349; GO: S-methylmethionine cycle (GO:0033528)

Parent pathway: Amino acid metabolism